L-arginine biosynthesis in Actinomarinicola tropica

Class: Amino-acid biosynthesis. Proteins placed by automatic annotation (unreviewed entries).

Sub-pathway: N(2)-acetyl-L-ornithine from L-glutamate
Step 1 of 4: amino-acid N-acetyltransferase (EC 2.3.1.1); glutamate N-acetyltransferase (EC 2.3.1.35). Genes: argJ (GH723_08895, A0A5Q2RPR7)
  L-glutamate + acetyl-CoA = N-acetyl-L-glutamate + CoA + H(+) [RHEA:24292]
  N(2)-acetyl-L-ornithine + L-glutamate = N-acetyl-L-glutamate + L-ornithine [RHEA:15349]
Step 2 of 4: acetylglutamate kinase (EC 2.7.2.8). Genes: argB (GH723_08900, A0A5Q2RL97)
  N-acetyl-L-glutamate + ATP = N-acetyl-L-glutamyl 5-phosphate + ADP [RHEA:14629]
Step 3 of 4: N-acetyl-gamma-glutamyl-phosphate reductase (EC 1.2.1.38). Genes: argC (GH723_08890, A0A5Q2RI30)
  N-acetyl-L-glutamate 5-semialdehyde + phosphate + NADP(+) = N-acetyl-L-glutamyl 5-phosphate + NADPH + H(+) [RHEA:21588]
Step 4 of 4: acetylornithine transaminase (EC 2.6.1.11). Genes: argD (GH723_08905, A0A5Q2RR59)
  N(2)-acetyl-L-ornithine + 2-oxoglutarate = N-acetyl-L-glutamate 5-semialdehyde + L-glutamate [RHEA:18049]

Sub-pathway: carbamoyl phosphate from bicarbonate
Step 1 of 1: carbamoyl-phosphate synthase (glutamine-hydrolyzing) (EC 6.3.5.5). Genes: carA (GH723_08745, A0A5Q2RE43)
  hydrogencarbonate + L-glutamine + 2 ATP + H2O = carbamoyl phosphate + L-glutamate + 2 ADP + phosphate + 2 H(+) [RHEA:18633]
  L-glutamine + H2O = L-glutamate + NH4(+) [RHEA:15889]
Step 1 of 1: carbamoyl-phosphate synthase (glutamine-hydrolyzing) (EC 6.3.5.5); carbamoyl-phosphate synthase (ammonia) (EC 6.3.4.16). Genes: carB (GH723_08750, A0A5Q2RE84)
  hydrogencarbonate + L-glutamine + 2 ATP + H2O = carbamoyl phosphate + L-glutamate + 2 ADP + phosphate + 2 H(+) [RHEA:18633]
  hydrogencarbonate + NH4(+) + 2 ATP = carbamoyl phosphate + 2 ADP + phosphate + 2 H(+) [RHEA:18029]

Sub-pathway: L-arginine from L-ornithine and carbamoyl phosphate
Step 2 of 3: argininosuccinate synthase (EC 6.3.4.5). Genes: argG (GH723_08920, A0A5Q2REH3)
  L-citrulline + L-aspartate + ATP = 2-(N(omega)-L-arginino)succinate + AMP + diphosphate + H(+) [RHEA:10932]
Step 3 of 3: argininosuccinate lyase (EC 4.3.2.1). Genes: argH (GH723_08925, A0A5Q2RMT3)
  2-(N(omega)-L-arginino)succinate = fumarate + L-arginine [RHEA:24020]

Not placed at a step:
Other members. Genes: argR (GH723_08915, A0A5Q2RE79)
